Organism: Planococcus maritimus. Proteins placed by automatic annotation (unreviewed entries).

Member: acyl phosphate:glycerol-3-phosphate acyltransferase (EC 2.3.1.275). Genes: plsY (H1Q58_08545, A0A7D7M8F5), plsY (H1Q58_13580, A0A7D7MHI8)
  an acyl phosphate + sn-glycerol 3-phosphate = a 1-acyl-sn-glycero-3-phosphate + phosphate [RHEA:34075]
Member: phosphate acyltransferase (EC 2.3.1.274). Genes: plsX (H1Q58_10105, A0A7D7MFC3)
  a fatty acyl-[ACP] + phosphate = an acyl phosphate + holo-[ACP] [RHEA:42292]

Pathway: phospholipid metabolism (lipid metabolism) in Planococcus maritimus.
